Fatty acids biosynthesis in Thermochromatium tepidum ATCC 43061

Genome GCF_009664085.1 (Gammaproteobacteria); 12 of 15 orthologous groups present.

- AccA, Acetyl-CoA carboxylase alpha subunit (COG0825; EC 6.4.1.2): E6P07_RS12310 (WP_153975878.1, 319 aa)
- AccB, Biotin carboxyl carrier protein (COG0511): E6P07_RS06335 (WP_153974832.1, 609 aa), E6P07_RS09120 (WP_153975316.1, 156 aa)
- AccC, Biotin carboxylase (COG0439; EC 6.3.4.14): E6P07_RS09115 (WP_153976192.1, 446 aa)
- AccD, Acetyl-CoA carboxylase beta subunit (COG0777; EC 6.4.1.2): E6P07_RS06615 (WP_153976166.1, 297 aa)
- FabD, Malonyl CoA-acyl carrier protein transacylase (COG0331; EC 2.3.1.39): E6P07_RS09045 (WP_153975303.1, 314 aa)
- FabH, 3-oxoacyl-[acyl-carrier-protein] synthase III (COG0332; EC 2.3.1.41;EC 2.3.1.180): E6P07_RS09050 (WP_153975304.1, 318 aa)
- FabG, 3-oxoacyl-[acyl-carrier-protein] reductase (COG1028; EC 1.1.1.100): E6P07_RS00470 (WP_153973797.1, 237 aa), E6P07_RS00835 (WP_153973864.1, 254 aa), E6P07_RS08545 (WP_153975215.1, 297 aa), E6P07_RS09040 (WP_153975302.1, 246 aa), E6P07_RS09190 (WP_246173001.1, 250 aa), E6P07_RS09195 (WP_153975329.1, 233 aa), E6P07_RS09785 (WP_153975437.1, 246 aa)
- FabA, 3-hydroxymyristoyl/3-hydroxydecanoyl-[acyl carrier protein] dehydratase (COG0764; EC 4.2.1.59): E6P07_RS00050 (WP_246172871.1, 146 aa), E6P07_RS09700 (WP_153975420.1, 172 aa)
- FabI, Enoyl-[acyl-carrier-protein] reductase (COG0623; EC 1.3.1.9): E6P07_RS08080 (WP_153975137.1, 258 aa)
- FabB, 3-oxoacyl-[acyl-carrier-protein] synthase (COG0304; EC 2.3.1.41): E6P07_RS09030 (WP_153975300.1, 412 aa)
- PaaJ, Acetyl-CoA acetyltransferase (COG0183; EC 2.3.1.9): E6P07_RS09800 (WP_153975439.1, 394 aa)
- AcpP, Acyl carrier protein (COG0236): E6P07_RS09035 (WP_153975301.1, 78 aa)
Not found in this genome: FadB (COG1250), CaiD (COG1024), CaiA (COG1960)
